A KEGG organism pathway
Organism: Mustela putorius furo (domestic ferret) (Eukaryotes > Animals > Mammals > Carnivora)
The steps and any description are KEGG's general ones. This genome's genes are matched to them by orthology.

## Interactions and regulation (reference wiring, genes placed by orthology)
- Key: -> activation, -| inhibition, => induced expression, =| repressed expression, --- binding, -+- dissociation, ..> indirect effect, -/- lost interaction, ... state change.
- beta-D-Fructose 2,6-bisphosphate -> PFKP/PFKL/PFKM
- beta-D-Fructose 2,6-bisphosphate -| FBP2/FBP1
- HNF4A => G6PC1/G6PC3/G6PC2; PCK1/PCK2
- LEP -> LEPR
- MAP3K7 -> PRKAA2 group (PRKAA2, PRKAA1, PRKAB1, PRKAB2, PRKAG1, PRKAG2, PRKAG3) (phosphorylation)
- PRKAA2 group -| ELAVL1
- PRKAA2 group -> PFKFB1 group (PFKFB1, PFKFB2, PFKFB3, PFKFB4); EEF2K; PPARGC1A; MLYCD; the complex of TSC1 + TSC2 (phosphorylation)
- PRKAA2 group -| CRTC2; GYS1/GYS2; LIPE; HMGCR; ACACB; ACACA; MTOR/RPTOR/AKT1S1; TBC1D1; CFTR (phosphorylation)
- PRKAA2 group -> CD36 (indirect effect)
- PRKAA2 group -| SREBF1 (indirect effect)
- CRTC2 => PCK1/PCK2; PPARGC1A
- EEF2K -| EEF2
- ELAVL1 -> CCND1; CCNA2/CCNA1
- PPARGC1A ... PPARGC1A
- PPARGC1A => SLC2A4
- TBC1D1 -| RAB2A group (RAB2A, RAB8A, RAB10, RAB11B, RAB14)
- RAB2A group -> SLC2A4
- SREBF1 => FASN; ACACA; SCD5/SCD
- the complex of TSC1 + TSC2 -| RHEB
- RHEB -> MTOR/RPTOR/AKT1S1
- MTOR/RPTOR/AKT1S1 -> RPS6KB2/RPS6KB1; PPARG
- MTOR/RPTOR/AKT1S1 -| EIF4EBP1; ULK1
- CREB1 group (CREB1, CREB3L3, CREB3, CREB3L4, CREB3L1, CREB3L2, CREB5) --- CRTC2
- ADIPOQ -> ADIPOR2/ADIPOR1
- ADIPOR2/ADIPOR1 -> Calcium cation (indirect effect)
- Calcium cation -> CAMKK2
- CAMKK2 -> PRKAA2 group (phosphorylation)
- ADRA1A -> PRKAA2 group (indirect effect)
- the complex of STRADA/STRADB + CAB39/CAB39L + STK11 -> PRKAA2 group (phosphorylation)
- NAD+ -> SIRT1
- FOXO1/FOXO3 ... FOXO1/FOXO3
- CIDEA -| PRKAA2 group
- Malonyl-CoA -| CPT1A/CPT1B/CPT1C
- IGF1 -> IGF1R
- IGF1R -> IRS1 group (IRS1, IRS2, IRS4, 101671264 [IRS3])
- IRS1 group -> PIK3CD group (PIK3CD, PIK3CB, PIK3CA, PIK3R2, PIK3R3, PIK3R1)
- PIK3CD group -> Phosphatidylinositol-3,4,5-trisphosphate
- Phosphatidylinositol-3,4,5-trisphosphate -> PDPK1
- PDPK1 -> AKT1/AKT3/AKT2 (phosphorylation)
- AKT1/AKT3/AKT2 -| the complex of TSC1 + TSC2
- INS -> INSR
- INSR -> IRS1 group

## Genes
- HMGCR (101694441): 3-hydroxy-3-methylglutaryl-Coenzyme A reductase [K00021; EC 1.1.1.34]
- SCD5 (101674601): stearoyl-CoA desaturase 5 [K00507; EC 1.14.19.1]
- SCD (101676778): acyl-CoA desaturase isoform X1 [K00507; EC 1.14.19.1]
- FASN (101693535): fatty acid synthase [K00665; EC 2.3.1.85]
- GYS1 (101685752): glycogen [starch] synthase, muscle isoform X1 [K00693; EC 2.4.1.11]
- GYS2 (101694105): glycogen [starch] synthase, liver [K00693; EC 2.4.1.11]
- PFKP (101675626): ATP-dependent 6-phosphofructokinase, platelet type isoform X1 [K00850; EC 2.7.1.11]
- PFKL (101685727): ATP-dependent 6-phosphofructokinase, liver type [K00850; EC 2.7.1.11]
- PFKM (101688513): ATP-dependent 6-phosphofructokinase, muscle type isoform X1 [K00850; EC 2.7.1.11]
- PIK3CD (101676567): phosphatidylinositol 4,5-bisphosphate 3-kinase catalytic subunit delta isoform isoform X1 [K00922; EC 2.7.1.153]
- PIK3CB (101681650): phosphatidylinositol 4,5-bisphosphate 3-kinase catalytic subunit beta isoform isoform X1 [K00922; EC 2.7.1.153]
- PIK3CA (101684443): phosphatidylinositol 4,5-bisphosphate 3-kinase catalytic subunit alpha isoform [K00922; EC 2.7.1.153]
- G6PC1 (101675806): glucose-6-phosphatase isoform X1 [K01084; EC 3.1.3.9]
- G6PC3 (101686925): glucose-6-phosphatase 3 [K01084; EC 3.1.3.9]
- G6PC2 (101690895): glucose-6-phosphatase 2 isoform X1 [K01084; EC 3.1.3.9]
- PFKFB3 (101684713): 6-phosphofructo-2-kinase\/fructose-2, 6-bisphosphatase 3 isoform X1 [K01103; EC 2.7.1.105, 3.1.3.46]
- MLYCD (101688183): malonyl-CoA decarboxylase, mitochondrial [K01578; EC 4.1.1.9]
- PCK1 (101687534): phosphoenolpyruvate carboxykinase, cytosolic [GTP] [K01596; EC 4.1.1.32]
- PCK2 (101693939): phosphoenolpyruvate carboxykinase [GTP], mitochondrial [K01596; EC 4.1.1.32]
- ACACB (101681819): acetyl-CoA carboxylase 2 isoform X1 [K01946; EC 6.4.1.2, 6.3.4.14, 2.1.3.15]
- PIK3R2 (101680399): phosphatidylinositol 3-kinase regulatory subunit beta [K02649]
- PIK3R3 (101683594): phosphoinositide-3-kinase regulatory subunit alpha/beta/delta [K02649]
- PIK3R1 (101683710): phosphatidylinositol 3-kinase regulatory subunit alpha isoform X1 [K02649]
- EEF2 (101677926): elongation factor 2 [K03234]
- PPP2R1B (101686724): serine/threonine-protein phosphatase 2A 65 kDa regulatory subunit A beta isoform isoform X1 [K03456]
- PPP2R1A (101691050): serine/threonine-protein phosphatase 2A 65 kDa regulatory subunit A alpha isoform isoform X2 [K03456]
- FBP2 (101677003): fructose-1,6-bisphosphatase isozyme 2 [K03841; EC 3.1.3.11]
- FBP1 (101677302): fructose-1,6-bisphosphatase 1 [K03841; EC 3.1.3.11]
- ADRA1A (101685495): alpha-1A adrenergic receptor isoform X1 [K04135]
- PPP2R2B (101678623): serine/threonine-protein phosphatase 2A 55 kDa regulatory subunit B beta isoform isoform X14 [K04354]
- PPP2R2D (101679750): serine/threonine-protein phosphatase 2A 55 kDa regulatory subunit B delta isoform isoform X1 [K04354]
- PPP2R2A (101685731): serine/threonine-protein phosphatase 2A 55 kDa regulatory subunit B alpha isoform isoform X2 [K04354]
- PPP2R2C (101686428): protein phosphatase 2, regulatory subunit B, gamma isoform X1 [K04354]
- PPP2CB (101671650): serine/threonine-protein phosphatase 2A catalytic subunit beta isoform [K04382; EC 3.1.3.16]
- MAP3K7 (101682439): mitogen-activated protein kinase kinase kinase 7 isoform X1 [K04427; EC 2.7.11.25]
- AKT1 (101676895): RAC-alpha serine/threonine-protein kinase [K04456; EC 2.7.11.1]
- AKT3 (101679776): RAC-gamma serine/threonine-protein kinase isoform X1 [K04456; EC 2.7.11.1]
- AKT2 (101687324): RAC-beta serine/threonine-protein kinase isoform X1 [K04456; EC 2.7.11.1]
- CCND1 (101670844): G1/S-specific cyclin-D1 [K04503]
- INS (101684928): insulin [K04526]
- INSR (101677072): insulin receptor isoform X2 [K04527; EC 2.7.10.1]
- RPS6KB2 (101672818): ribosomal protein S6 kinase beta-2 isoform X1 [K04688; EC 2.7.11.1]
- RPS6KB1 (101677354): ribosomal protein S6 kinase beta-1 isoform X1 [K04688; EC 2.7.11.1]
- CFTR (101672484): cystic fibrosis transmembrane conductance regulator isoform X1 [K05031; EC 5.6.1.6]
- LEPR (101685830): leptin receptor [K05062]
- IGF1R (101681935): insulin-like growth factor 1 receptor [K05087; EC 2.7.10.1]
- LEP (101675771): leptin [K05424]
- IGF1 (101680922): insulin-like growth factor I isoform X1 [K05459]
- CREB1 (101677618): cyclic AMP-responsive element-binding protein 1 isoform X1 [K05870]
- CD36 (101675546): platelet glycoprotein 4 [K06259]
- PDPK1 (101687213): 3-phosphoinositide-dependent protein kinase 1 [K06276; EC 2.7.11.1]
- CCNA2 (101677173): cyclin-A2 [K06627]
- CCNA1 (101680443): cyclin-A1 isoform X2 [K06627]
- IRS2 (101689279): insulin receptor substrate 2 [K07187]
- LIPE (101683381): hormone-sensitive lipase isoform X1 [K07188; EC 3.1.1.79]
- SLC2A4 (101673972): solute carrier family 2, facilitated glucose transporter member 4 [K07191]
- SREBF1 (101688754): sterol regulatory element-binding transcription factor 1 [K07197]
- PRKAA2 (101675498): 5'-AMP-activated protein kinase catalytic subunit alpha-2 isoform X1 [K07198; EC 2.7.11.31]
- PRKAA1 (101693231): 5'-AMP-activated protein kinase catalytic subunit alpha-1 isoform X1 [K07198; EC 2.7.11.31]
- PRKAB1 (101674804): 5'-AMP-activated protein kinase subunit beta-1 [K07199]
- PRKAB2 (101675924): 5'-AMP-activated protein kinase subunit beta-2 isoform X1 [K07199]
- PRKAG1 (101671232): 5'-AMP-activated protein kinase subunit gamma-1 isoform X1 [K07200]
- PRKAG2 (101687186): 5'-AMP-activated protein kinase subunit gamma-2 [K07200]
- PRKAG3 (101690678): 5'-AMP-activated protein kinase subunit gamma-3 isoform X1 [K07200]
- FOXO1 (101690363): forkhead box protein O1 [K07201]
- PPARGC1A (101689735): peroxisome proliferator-activated receptor gamma coactivator 1-alpha isoform X1 [K07202]
- MTOR (101676245): serine/threonine-protein kinase mTOR [K07203; EC 2.7.11.1]
- RPTOR (101685477): regulatory-associated protein of mTOR [K07204]
- EIF4EBP1 (101671545): eukaryotic translation initiation factor 4E-binding protein 1 [K07205]
- TSC1 (101676115): hamartin isoform X1 [K07206]
- TSC2 (101672308): tuberin isoform X1 [K07207]
- RHEB (101677712): GTP-binding protein Rheb [K07208]
- HNF4A (101674295): hepatocyte nuclear factor 4-alpha isoform X1 [K07292]
- ADIPOQ (101672501): adiponectin [K07296]
- ADIPOR2 (101677285): adiponectin receptor [K07297]
- ADIPOR1 (101679481): adiponectin receptor [K07297]
- STK11 (101677390): serine/threonine-protein kinase STK11 [K07298; EC 2.7.11.1]
- CAMKK2 (101690172): calcium/calmodulin-dependent protein kinase kinase 2 [K07359; EC 2.7.11.17]
- RAB2A (101685199): Ras-related protein Rab-2A [K07877]
- RAB14 (101680459): Ras-related protein Rab-14 [K07881]
- RAB8A (101687916): ras-related protein Rab-8A isoform X1 [K07901]
- RAB10 (101692061): Ras-related protein Rab-10 [K07903]
- RAB11B (101683145): Ras-related protein Rab-11B [K07905]
- STRADA (101673651): STE20-related kinase adapter protein alpha [K08271]
- CAB39 (101673752): calcium binding protein 39 [K08272]
- CAB39L (101680765): calcium binding protein 39 [K08272]
- EEF2K (101692619): eukaryotic elongation factor 2 kinase [K08292; EC 2.7.11.20]
- PPARG (101688974): peroxisome proliferator-activated receptor gamma isoform X1 [K08530]
- CPT1A (101686110): carnitine O-palmitoyltransferase 1, liver isoform isoform X1 [K08765; EC 2.3.1.21]
- CREB5 (101677234): cyclic AMP-responsive element-binding protein 5 [K09047]
- CREB3L3 (101679245): cyclic AMP-responsive element-binding protein 3-like protein 3 isoform X1 [K09048]
- CREB3 (101681981): cyclic AMP-responsive element-binding protein 3 [K09048]
- CREB3L4 (101684712): cyclic AMP-responsive element-binding protein 3-like protein 4 isoform X1 [K09048]
- CREB3L1 (101685244): cyclic AMP-responsive element-binding protein 3-like protein 1 [K09048]
- CREB3L2 (101688320): cyclic AMP-responsive element-binding protein 3-like protein 2 isoform X2 [K09048]
- FOXO3 (101684130): forkhead box protein O3 [K09408]
- ACACA (101683917): acetyl-CoA carboxylase 1 isoform X1 [K11262; EC 6.4.1.2, 6.3.4.14, 2.1.3.15]
- SIRT1 (101685196): NAD-dependent protein deacetylase sirtuin-1 [K11411; EC 2.3.1.286]
- PPP2R3A (101670169): serine/threonine-protein phosphatase 2A regulatory subunit B'' subunit alpha isoform X1 [K11583]
- PPP2R3C (101670213): serine/threonine-protein phosphatase 2A regulatory subunit B'' subunit gamma [K11583]
- PPP2R3B (101677056): serine/threonine-protein phosphatase 2A regulatory subunit B'' subunit beta isoform X1 [K11583]
- PPP2R5E (101671266): serine/threonine-protein phosphatase 2A 56 kDa regulatory subunit epsilon isoform isoform X1 [K11584]
- PPP2R5B (101673249): serine/threonine-protein phosphatase 2A 56 kDa regulatory subunit beta isoform isoform X1 [K11584]
- PPP2R5A (101677587): serine/threonine-protein phosphatase 2A 56 kDa regulatory subunit alpha isoform [K11584]
- PPP2R5C (101678665): serine/threonine-protein phosphatase 2A 56 kDa regulatory subunit gamma isoform isoform X6 [K11584]
- PPP2R5D (101679697): serine/threonine-protein phosphatase 2A 56 kDa regulatory subunit delta isoform [K11584]
- ELAVL1 (101689682): ELAV-like protein 1 [K13088]
- IRS1 (101684695): insulin receptor substrate 1 [K16172]
- AKT1S1 (101683323): proline-rich AKT1 substrate 1 isoform X1 [K16184]
- CRTC2 (101687620): CREB-regulated transcription coactivator 2 [K16333]
- 101671264: insulin receptor substrate 3 [K17445]
- IRS4 (101680131): insulin receptor substrate 4 isoform X1 [K17446]
- STRADB (101685644): STE20-related kinase adapter protein beta [K17532]
- TBC1D1 (101677902): TBC1 domain family member 1 [K18341]
- PFKFB1 (101691241): 6-phosphofructo-2-kinase\/fructose-2, 6-bisphosphatase 1 isoform X1 [K19028; EC 2.7.1.105, 3.1.3.46]
- PFKFB2 (101694036): 6-phosphofructo-2-kinase\/fructose-2, 6-bisphosphatase 2 isoform X1 [K19029; EC 2.7.1.105, 3.1.3.46]
- PFKFB4 (101679895): 6-phosphofructo-2-kinase\/fructose-2, 6-bisphosphatase 4 [K19030; EC 2.7.1.105, 3.1.3.46]
- CPT1B (101683852): carnitine O-palmitoyltransferase 1, muscle isoform [K19523; EC 2.3.1.21]
- CPT1C (101689666): carnitine O-palmitoyltransferase 1, brain isoform isoform X1 [K19524; EC 2.3.1.21]
- ULK1 (101670633): serine/threonine-protein kinase ULK1 [K21357; EC 2.7.11.1]
- CIDEA (101686230): cell death activator CIDE-A [K25893]

This pathway is AMPK signaling pathway - Mustela putorius furo (domestic ferret).
KEGG pathway mpuf04152
Class: Environmental Information Processing > Signal transduction
